Phosphonate and phosphinate metabolism - Pelagovum pacificum
KEGG pathway ppaf00440
Organism: Pelagovum pacificum (Prokaryotes > Bacteria > Alphaproteobacteria > Pelagovum)
Genes are placed on KEGG's reference pathway by orthology. The organism may not use every step.
Class: Metabolism > Metabolism of other amino acids

Natural products containing carbon-phosphorous bonds, so-called C-P compounds, are derivatives of phosphonate and phosphinate with substitution of alkyl group for hydrogen of phosphorus-hydrogen bonds. C-P compounds have been found in many organisms, but only protists and bacteria, mostly Actinobacteria, have biosynthetic capacity. A common reaction in the biosynthetic pathway is C-P bond forming reaction from phosphoenolpyruvate (PEP) to phosphonopyruvate (PnPy) catalyzed by PEP phosphomutase. 2-Aminoethylphosphonate (AEP) is the most abundant C-P compound in the natural world. AEP derivatives include phosphonoprotein, phosphonoglycan, and phosphonolipid. Other known C-P compounds are bioactive substances used in medicine (antibiotics) and agriculture (herbicide) such as fosfomycin, FR-33289, rhizocticin, and bialaphos.

## Reactions
- Methylphosphonate => alpha-D-Ribose 1-methylphosphonate 5-triphosphate. ATP + Methylphosphonate <=> alpha-D-Ribose 1-methylphosphonate 5-triphosphate + Adenine (R10185, EC 2.7.8.37). Catalysed by alpha-D-ribose 1-methylphosphonate 5-triphosphate synthase subunit PhnL: phnL (I8N54_04570); alpha-D-ribose 1-methylphosphonate 5-triphosphate synthase subunit PhnI: I8N54_04550; alpha-D-ribose 1-methylphosphonate 5-triphosphate synthase subunit PhnH: phnH (I8N54_04545); alpha-D-ribose 1-methylphosphonate 5-triphosphate synthase subunit PhnG: phnG (I8N54_04540).
- alpha-D-Ribose 1-methylphosphonate 5-triphosphate => alpha-D-Ribose 1-methylphosphonate 5-phosphate. alpha-D-Ribose 1-methylphosphonate 5-triphosphate + H2O <=> alpha-D-Ribose 1-methylphosphonate 5-phosphate + Diphosphate (R10186, EC 3.6.1.63). Catalysed by alpha-D-ribose 1-methylphosphonate 5-triphosphate diphosphatase: I8N54_03255, I8N54_04580, I8N54_13900.
- alpha-D-Ribose 1-methylphosphonate 5-phosphate => Methane + alpha-D-Ribose 1,2-cyclic phosphate 5-phosphate. alpha-D-Ribose 1-methylphosphonate 5-phosphate + S-Adenosyl-L-methionine + Reduced acceptor <=> alpha-D-Ribose 1,2-cyclic phosphate 5-phosphate + Methane + L-Methionine + 5'-Deoxyadenosine + Acceptor (R10204, EC 4.7.1.1). Catalysed by alpha-D-ribose 1-methylphosphonate 5-phosphate C-P lyase: I8N54_04560.
- alpha-D-Ribose 1,2-cyclic phosphate 5-phosphate => D-Ribose 1,5-bisphosphate. alpha-D-Ribose 1,2-cyclic phosphate 5-phosphate + H2O <=> D-Ribose 1,5-bisphosphate (R10205, EC 3.1.4.55). Catalysed by phosphoribosyl 1,2-cyclic phosphate phosphodiesterase: I8N54_14655.
